# Nucleotide metabolism > purines > GMP biosynthesis > AMP deaminase activities > membrane-associated AMP deaminase (FAC1)

Organism: Micromonas commoda
Source: MapMan bin assignment (PLAZA 5.0)

Genes assigned to this bin (1):
- MCO03G063

Identifier: 6.1.2.1.1
Parent bin: Nucleotide metabolism > purines > GMP biosynthesis > AMP deaminase activities
